Glycerol degradation via glycerol kinase pathway in Chryseobacterium elymi

Class: Polyol metabolism. Proteins placed by automatic annotation (unreviewed entries).

Sub-pathway: sn-glycerol 3-phosphate from glycerol
Step 1 of 1: glycerol kinase (EC 2.7.1.30). Genes: glpK (DRF60_10605, A0A3D9DJD7)
  glycerol + ATP = sn-glycerol 3-phosphate + ADP + H(+) [RHEA:21644]
